Lipoprotein biosynthesis (N-acyl transfer) in Altererythrobacter xiamenensis

Class: Protein modification. Proteins placed by automatic annotation (unreviewed entries).

Member: apolipoprotein N-acyltransferase (EC 2.3.1.269). Genes: lnt (SAMN06297468_1523, A0A1Y6F7H8)
  N-terminal S-1,2-diacyl-sn-glyceryl-L-cysteinyl-[lipoprotein] + a glycerophospholipid = N-acyl-S-1,2-diacyl-sn-glyceryl-L-cysteinyl-[lipoprotein] + a 2-acyl-sn-glycero-3-phospholipid + H(+) [RHEA:48228]
